Glycerophospholipid metabolism in Nitrosopumilus zosterae

Class: Membrane lipid metabolism. Proteins placed by automatic annotation (unreviewed entries).

Member: sn-glycerol-1-phosphate dehydrogenase (EC 1.1.1.261). Genes: egsA (NZNM25_16990, A0A2S2KTW9)
  sn-glycerol 1-phosphate + NAD(+) = dihydroxyacetone phosphate + NADH + H(+) [RHEA:21412]
  sn-glycerol 1-phosphate + NADP(+) = dihydroxyacetone phosphate + NADPH + H(+) [RHEA:21416]
Member: phosphoglycerol geranylgeranyltransferase (EC 2.5.1.41). Genes: NZNM25_17720 (A0A2S2KTS6)
  sn-glycerol 1-phosphate + (2E,6E,10E)-geranylgeranyl diphosphate = sn-3-O-(geranylgeranyl)glycerol 1-phosphate + diphosphate [RHEA:23404]
